AGORA2 Eubacterium rectale ATCC 33656: Tyrosine metabolism
Organism: Eubacterium rectale ATCC 33656
4 reactions and 6 genes.

1. 2-iminoacetate synthase
   S-Adenosyl-L-methionine + NADPH + L-tyrosine <-> 5-Deoxyadenosine + H+ + Iminoglycine + L-methionine + NADP+ + p-Cresol  (cytosol)
   Genes: 515619.6.201.peg or 515619.6.210.peg

2. prephenate dehydrogenase, EC 1.3.1.12
   NAD+ + Prephenate -> 3-(4-hydroxyphenyl)pyruvate + CO2 + NADH  (cytosol)
   Genes: 515619.6.1717_15.peg

3. Tyrosine Transaminase, EC 2.6.1.1, 2.6.1.5, 2.6.1.57, 2.6.1.9
   2-Oxoglutarate + L-tyrosine <-> 3-(4-hydroxyphenyl)pyruvate + L-glutamate  (cytosol)
   Genes: 515619.6.1171_20.peg or 515619.6.480_21_16.peg or 515619.6.480_21_16.peg

4. PrephenateNADP+ oxidoreductase(decarboxylating), EC 1.3.1.13
   NADP+ + Prephenate -> 3-(4-hydroxyphenyl)pyruvate + CO2 + NADPH  (cytosol)
   Genes: 515619.16.peg.1808

Genes: 515619.6.201.peg, 515619.6.210.peg, 515619.6.1717_15.peg, 515619.16.peg.1808, 515619.6.1171_20.peg, 515619.6.480_21_16.peg